Organism: Papaver somniferum

Inferred computationally, by protein orthology, from the curated rice pathway; names of forms and residue numbers follow that pathway's proteins.

Steps (the source gives no order; links and order are inferred where one step's product is used by another):

Step 1. Expression of OsNAC2
Outputs: LOC113319470
Takes place in: nucleoplasm
Activated by: ABA | sodium chloride
Where:
  ABA = (+)-abscisate
Next: step 3

Step 2. Transcription of OsNAC1/OMTN1 in response to salinity
Outputs: LOC113319470
Takes place in: nucleoplasm
Activated by: Homologues of OsDRAP1 (aka ERF48, OsERF48)
Where:
  Homologues of OsDRAP1 (aka ERF48, OsERF48) = any of LOC113286882, LOC113286881
Next: step 3

Step 3. Expression of OsWRKY17
Outputs: Homologues of OsWRKY17
Takes place in: nucleoplasm
Inhibited by: LOC113319470
Where:
  Homologues of OsWRKY17 = any of LOC113293094, LOC113313791

Step 4. Expression of MPK5
Outputs: Homologues of MPK5
Takes place in: nucleoplasm
Where:
  Homologues of MPK5 = any of MPK5 (LOC113321929), MPK5 (LOC113322796), MPK5 (LOC113313953)

Step 5. Expression of OsERF096
Outputs: LOC113305909
Takes place in: nucleoplasm

Step 6. Expression of OsERF101 (OsRAP2.6)
Outputs: Homologues of OsERF101
Takes place in: nucleoplasm
Where:
  Homologues of OsERF101 = any of LOC113281196, LOC113271526

Step 7. Expression of OsAB15
Outputs: ABI5 (LOC113311466)
Takes place in: nucleoplasm

Step 8. Expression of OsWRKY13
Outputs: LOC113304825
Takes place in: nucleoplasm

Step 9. Expression of ACA7
Outputs: Homologues of ACA7
Takes place in: plasma membrane
Where:
  Homologues of ACA7 = any of ACA7 (LOC113309476), ACA7 (LOC113323583)

Members (15): LOC113271526, LOC113281196, LOC113286881, LOC113286882, LOC113293094, LOC113304825, LOC113305909, LOC113309476, LOC113311466, LOC113313791, LOC113313953, LOC113319470, LOC113321929, LOC113322796, LOC113323583

These steps make up the pathway: TF network involved in salinity response
Plant Reactome R-PSO-9766881

Part of: Response to salinity